Selenocysteinyl-tRNA(Sec) biosynthesis in Candidatus Kinetoplastidibacterium stringomonadis TCC290E

Class: Aminoacyl-tRNA biosynthesis. Proteins placed by automatic annotation (unreviewed entries).

Sub-pathway: L-seryl-tRNA(Sec) from L-serine and tRNA(Sec)
Step 1 of 1: serine--tRNA ligase (EC 6.1.1.11). Genes: serS (CONE_0775, M1L7C8)
  tRNA(Sec) + L-serine + ATP = L-seryl-tRNA(Sec) + AMP + diphosphate + H(+) [RHEA:42580]
  tRNA(Ser) + L-serine + ATP = L-seryl-tRNA(Ser) + AMP + diphosphate + H(+) [RHEA:12292]
